Heme O biosynthesis in Acetobacter pasteurianus

Class: Porphyrin-containing compound metabolism. Proteins placed by automatic annotation (unreviewed entries).

Sub-pathway: heme O from protoheme
Step 1 of 1: heme o synthase (EC 2.5.1.141). Genes: ctaB (APE01nite_06780, A0A4Y3TPF8)
  heme b + (2E,6E)-farnesyl diphosphate + H2O = Fe(II)-heme o + diphosphate [RHEA:28070]
